AGORA2 Pseudomonas putida PC2: Pyrimidine synthesis
Organism: Pseudomonas putida PC2
9 reactions and 19 genes.
Reactions are grouped by the subsystem they have in other AGORA2 strains.

- 2 ATP + L-glutamine + H2O + Bicarbonate => 2 ADP + Carbamoyl phosphate + L-glutamate + 2 H+ + phosphate in the cytoplasm. Carbamoyl-Phosphate Synthase (Glutamine-Hydrolysing) (EC 6.3.5.5), encoded by Pseudomonas_putida_PC2__.RAST.CDS.1168 and Pseudomonas_putida_PC2__.RAST.CDS.1169.
- L-aspartate + Carbamoyl phosphate => N-Carbamoyl-L-aspartate + H+ + phosphate in the cytoplasm. aspartate carbamoyltransferase (EC 2.1.3.2), encoded by Pseudomonas_putida_PC2__.RAST.CDS.5211.
- (S)-dihydroorotate + H2O <=> N-Carbamoyl-L-aspartate + H+ in the cytoplasm. Dihydroorotase (EC 3.5.2.3), encoded by Pseudomonas_putida_PC2__.RAST.CDS.1718 or Pseudomonas_putida_PC2__.RAST.CDS.2872 or Pseudomonas_putida_PC2__.RAST.CDS.5212.
- ATP + L-glutamine + H2O + UTP => ADP + CTP + L-glutamate + 2 H+ + phosphate in the cytoplasm. CTP Synthase (Glutamine) (EC 6.3.4.2), encoded by Pseudomonas_putida_PC2__.RAST.CDS.4471.
- (S)-dihydroorotate + Ubiquinone-8 => Orotate + Ubiquinol-8 in the cytoplasm. dihydoorotic acid dehydrogenase (quinone8) (EC 1.3.5.2), encoded by Pseudomonas_putida_PC2__.RAST.CDS.2175.
- Orotate + 5-Phospho-alpha-D-ribose 1-diphosphate => Orotidine 5-phosphate + Diphosphate in the cytoplasm. Orotidine-5-phosphate pyrophosphate phosphoribosyltransferase (EC 2.4.2.10), encoded by Pseudomonas_putida_PC2__.RAST.CDS.533.
- H+ + Orotidine 5-phosphate => CO2 + UMP in the cytoplasm. Orotidine-5-Phosphate Decarboxylase (EC 4.1.1.23), encoded by Pseudomonas_putida_PC2__.RAST.CDS.4221.
- (S)-dihydroorotate + Menaquinone 8 => Menaquinol 8 + Orotate in the cytoplasm. dihydroorotic acid (menaquinone-8) (EC 1.3.5.2), encoded by Pseudomonas_putida_PC2__.RAST.CDS.2175.
- alpha-D-Ribose 5-phosphate + uracil <=> H2O + Pseudouridine 5-phosphate in the cytoplasm. yUMP synthetase (EC 4.2.1.70), encoded by (Pseudomonas_putida_PC2__.RAST.CDS.1183 and (Pseudomonas_putida_PC2__.RAST.CDS.2074 or Pseudomonas_putida_PC2__.RAST.CDS.4422)) or (Pseudomonas_putida_PC2__.RAST.CDS.1094 and Pseudomonas_putida_PC2__.RAST.CDS.2034 and Pseudomonas_putida_PC2__.RAST.CDS.1648 and Pseudomonas_putida_PC2__.RAST.CDS.4291 and Pseudomonas_putida_PC2__.RAST.CDS.1245 and Pseudomonas_putida_PC2__.RAST.CDS.4160).